# Base excision repair - Spirosoma taeanense
KEGG pathway stae03410
Organism: Spirosoma taeanense (Prokaryotes > Bacteria > Bacteroidota > Spirosoma)
The steps and any description are KEGG's general ones. This genome's genes are matched to them by orthology.
Only part of this genome's gene assignments is listed here.
Class: Genetic Information Processing > Replication and repair

[Genes]
- xth (HNV11_01240): exodeoxyribonuclease III [K01142; EC 3.1.11.2]
- xth (HNV11_09215): exodeoxyribonuclease III [K01142; EC 3.1.11.2]
- HNV11_12890: DNA-3-methyladenine glycosylase 2 family protein [K01247; EC 3.2.2.21]
- ligA (HNV11_15205): NAD-dependent DNA ligase LigA [K01972; EC 6.5.1.2]
- mutY (HNV11_19485): A/G-specific adenine glycosylase [K03575; EC 3.2.2.31]
- ung (HNV11_06615): uracil-DNA glycosylase [K03648; EC 3.2.2.27]
- HNV11_04605: DNA-3-methyladenine glycosylase [K03652; EC 3.2.2.21]
- recJ (HNV11_17590): single-stranded-DNA-specific exonuclease [K07462; EC 3.1.-.-]
- HNV11_00320: DNA-formamidopyrimidine glycosylase [K10563; EC 3.2.2.23, 4.2.99.18]
- nth (HNV11_00635): endonuclease III [K10773; EC 3.2.2.-, 4.2.99.18]
- HNV11_12995: endonuclease III [K10773; EC 3.2.2.-, 4.2.99.18]
- HNV11_20255: endonuclease III [K10773; EC 3.2.2.-, 4.2.99.18]
